Pathway: Porphyrin metabolism - Salimicrobium jeotgali
KEGG pathway sje00860
Organism: Salimicrobium jeotgali (Prokaryotes > Bacteria > Bacilli > Salimicrobium)
Genes are placed on KEGG's reference pathway by orthology. The organism may not use every step.
Class: Metabolism > Metabolism of cofactors and vitamins

Porphyrins are a group of chemical compounds with the backbone ring structure consisting of four linked pyrrole units. Metal complexes of porphyrins, as well as those of corrinoids with the one-carbon shorter ring structure, play important biological roles. They include iron-containing heme, magnesium-containing chlorophyll, nickel-containing coenzyme F430 and cobalt-containing cobamide (such as vitamin B12 coenzyme) as shown in this map.

## Heme biosynthesis, bacteria, glutamyl-tRNA => coproporphyrin III => heme (module M00926, complete in this genome)
1) L-Glutamyl-tRNA(Glu) => (S)-4-Amino-5-oxopentanoate. L-Glutamyl-tRNA(Glu) + NADPH + H+ <=> (S)-4-Amino-5-oxopentanoate + tRNA(Glu) + NADP+ (R04109, EC 1.2.1.70). Catalysed by glutamyl-tRNA reductase: AAV35_005005.
2) (S)-4-Amino-5-oxopentanoate => 5-Aminolevulinate. 5-Aminolevulinate <=> (S)-4-Amino-5-oxopentanoate (R02272, EC 5.4.3.8). Catalysed by glutamate-1-semialdehyde 2,1-aminomutase: AAV35_005030, AAV35_009965.
3) 5-Aminolevulinate => Porphobilinogen. 2 5-Aminolevulinate <=> Porphobilinogen + 2 H2O (R00036, EC 4.2.1.24). Catalysed by porphobilinogen synthase: AAV35_005025.
4) Porphobilinogen => Hydroxymethylbilane. 4 Porphobilinogen + H2O <=> Hydroxymethylbilane + 4 Ammonia (R00084, EC 2.5.1.61). Catalysed by hydroxymethylbilane synthase: AAV35_005015.
5) Hydroxymethylbilane => Uroporphyrinogen III. Hydroxymethylbilane <=> Uroporphyrinogen III + H2O (R03165, EC 4.2.1.75). Catalysed by uroporphyrinogen-III synthase: AAV35_005020.
6) Uroporphyrinogen III => Coproporphyrinogen III. Uroporphyrinogen III <=> Coproporphyrinogen III + 4 CO2 (R03197, EC 4.1.1.37). Catalysed by uroporphyrinogen decarboxylase: AAV35_009420.
7) Coproporphyrinogen III => Coproporphyrin III. Coproporphyrinogen III + 3 Oxygen <=> Coproporphyrin III + 3 Hydrogen peroxide (R04178, EC 1.3.3.15). Catalysed by protoporphyrinogen/coproporphyrinogen III oxidase: AAV35_009410.
8) Coproporphyrin III => Fe-coproporphyrin III. Fe-coproporphyrin III + 2 H+ <=> Coproporphyrin III + Fe2+ (R11329, EC 4.99.1.9). Catalysed by protoporphyrin/coproporphyrin ferrochelatase: AAV35_009415.
9) Fe-coproporphyrin III => Heme. Fe-coproporphyrin III + 2 Hydrogen peroxide <=> Heme + 2 CO2 + 4 H2O (R11522, EC 1.3.98.5). Catalysed by hydrogen peroxide-dependent heme synthase: AAV35_002085.

## Heme biosynthesis, plants and bacteria, glutamate => heme (module M00121, partly present)
1) L-Glutamate => L-Glutamyl-tRNA(Glu). Reaction R05578. No gene is listed for this step.
2) L-Glutamyl-tRNA(Glu) => (S)-4-Amino-5-oxopentanoate. Reaction R04109 (AAV35_005005), as in step 1 of module M00926.
3) (S)-4-Amino-5-oxopentanoate => 5-Aminolevulinate. Reaction R02272 (AAV35_005030, AAV35_009965), as in step 2 of module M00926.
4) 5-Aminolevulinate => Porphobilinogen. Reaction R00036 (AAV35_005025), as in step 3 of module M00926.
5) Porphobilinogen => Hydroxymethylbilane. Reaction R00084 (AAV35_005015), as in step 4 of module M00926.
6) Hydroxymethylbilane => Uroporphyrinogen III. Reaction R03165 (AAV35_005020), as in step 5 of module M00926.
7) Uroporphyrinogen III => Coproporphyrinogen III. Reaction R03197 (AAV35_009420), as in step 6 of module M00926.
8) Coproporphyrinogen III => Protoporphyrinogen IX. Reaction R03220 or R06895. No gene is listed for this step.
9) Protoporphyrinogen IX => Protoporphyrin. Protoporphyrinogen IX + 3 Oxygen <=> Protoporphyrin + 3 Hydrogen peroxide (R03222, EC 1.3.3.4). Catalysed by protoporphyrinogen/coproporphyrinogen III oxidase: AAV35_009410.
10) Protoporphyrin => Heme. Protoporphyrin + Fe2+ <=> Heme + 2 H+ (R00310, EC 4.98.1.1). Catalysed by protoporphyrin/coproporphyrin ferrochelatase: AAV35_009415.

## Further reactions
* Cobyrinate => Cob(II)yrinate a,c diamide. Cobyrinate + 2 L-Glutamine + 2 ATP + 2 H2O <=> Cob(II)yrinate a,c diamide + 2 L-Glutamate + 2 ADP + 2 Orthophosphate (R05815, EC 6.3.5.11). Catalysed by cobyrinic acid a,c-diamide synthase: AAV35_000775.
* Hydrogenobyrinate => Hydrogenobyrinate a,c diamide. Hydrogenobyrinate + 2 L-Glutamine + 2 ATP + 2 H2O <=> Hydrogenobyrinate a,c diamide + 2 Orthophosphate + 2 L-Glutamate + 2 ADP (R05224, EC 6.3.5.9). Catalysed by cobyrinic acid a,c-diamide synthase: AAV35_000775.
* Cob(II)yrinate a,c diamide => Adenosyl cobyrinate a,c diamide. 2 ATP + 2 Cob(II)yrinate a,c diamide + [Reduced NADPH---hemoprotein reductase] <=> 2 Triphosphate + 2 Adenosyl cobyrinate a,c diamide + [Oxidized NADPH---hemoprotein reductase] (R12184, EC 2.5.1.17). Catalysed by cob(I)alamin adenosyltransferase: AAV35_009950.
* Cob(I)yrinate a,c diamide => Adenosyl cobyrinate a,c diamide. Cob(I)yrinate a,c diamide + ATP <=> Adenosyl cobyrinate a,c diamide + Triphosphate (R05220, EC 2.5.1.17). Catalysed by cob(I)alamin adenosyltransferase: AAV35_009950.
* Uroporphyrinogen I => Coproporphyrinogen I. Uroporphyrinogen I <=> Coproporphyrinogen I + 4 CO2 (R04972, EC 4.1.1.37). Catalysed by uroporphyrinogen decarboxylase: AAV35_009420.
* Fe2+ => Fe3+. Oxygen + 4 Fe2+ + 4 H+ <=> 4 Fe3+ + 2 H2O (R00078, EC 1.16.3.1). Catalysed by bacterioferritin: AAV35_009445.
* Heme => Heme O. Heme + H2O + trans,trans-Farnesyl diphosphate <=> Heme O + Diphosphate (R07411, EC 2.5.1.141). Catalysed by heme o synthase: AAV35_007610.
* Cob(I)alamin => Cobamide coenzyme. ATP + Cob(I)alamin <=> Triphosphate + Cobamide coenzyme (R01492, EC 2.5.1.17). Catalysed by cob(I)alamin adenosyltransferase: AAV35_009950.
* Cobinamide => Adenosyl cobinamide. ATP + Cobinamide <=> Triphosphate + Adenosyl cobinamide (R07268, EC 2.5.1.17). Catalysed by cob(I)alamin adenosyltransferase: AAV35_009950.

## Other genes on the map
* AAV35_003330: heme

## Modules complete in this genome
* Heme biosynthesis, bacteria, glutamyl-tRNA => coproporphyrin III => heme (M00926)
